EMBL GEMs Piscirickettsia salmonis LF 89 ATCC VR 1361: Anaplerotic Reactions
Organism: Piscirickettsia salmonis LF 89 ATCC VR 1361
4 reactions and 5 genes.
The model file names no subsystems; reactions are grouped by the subsystem or pathway that their identifiers have in BiGG, VMH, KEGG or MetaCyc, so a group may be only a fragment of its pathway.

1. Malic enzyme (NAD), EC 1.1.1.39
   L-Malate + NAD+ → CO2 + NADH + Pyruvate  (cytosol)
   Genes: WP_017376241.1 or WP_017378138.1

2. Inorganic diphosphatase, EC 3.6.1.1
   H2O + Diphosphate → H+ + 2 Phosphate  (cytosol)
   Genes: WP_017376000.1 or WP_017377574.1

3. Inorganic triphosphatase, EC 3.6.1.25
   H2O + Inorganic triphosphate → H+ + Phosphate + Diphosphate  (cytosol)
   Genes: WP_017377574.1

4. Phosphoenolpyruvate carboxylase, EC 4.1.1.31
   CO2 + H2O + Phosphoenolpyruvate → H+ + Oxaloacetate + Phosphate  (cytosol)
   Genes: WP_017377336.1